# Sulfur relay system - Campylobacter vicugnae
KEGG pathway camz04122
Organism: Campylobacter vicugnae (Prokaryotes > Bacteria > Campylobacterota > Campylobacter)
Derived from the reference map by orthology, which does not show that the pathway is active here.
Class: Genetic Information Processing > Folding, sorting and degradation

## Interactions and regulation (reference wiring, genes placed by orthology)
  moaD activates moaE.
  thiS activates thiF.

## Genes
  iscS (CVIC12175_1584): cysteine desulfurase/aminotransferase (IscS/NifS) [K04487; EC 2.8.1.7]
  CVIC12175_0121: putative tRNA(5-methylaminomethyl-2-thiouridylate) methyltransferase [K00566; EC 2.8.1.13]
  mnmA (CVIC12175_0303): tRNA U34 2-thiouridylase [K00566; EC 2.8.1.13]
  moaE (CVIC12175_1575): molybdopterin synthase, large subunit [K03635; EC 2.8.1.12]
  moaA (CVIC12175_1387): molybdenum cofactor biosynthesis protein A [K03639; EC 4.1.99.22]
  moaD (CVIC12175_1576): molybdopterin synthase, small subunit [K03636]
  moaC (CVIC12175_0086): molybdenum cofactor biosynthesis protein C [K03637; EC 4.6.1.17]
  mogA (CVIC12175_0777): molybdopterin adenylyltransferase [K03831; EC 2.7.7.75]
  thiS (CVIC12175_1241): thiamin biosynthesis protein [K03154]
  thiF (CVIC12175_0608): ThiS adenylyltransferase [K03148; EC 2.7.7.73]
